Complex: Predicted complex HERC2-SPZ1-ZBTB5-ZNF286A
Organism: Homo sapiens
Complex Portal accession: CPX-18554

Components:
- ZBTB5 (Zinc finger and BTB domain-containing protein 5, UniProt O15062)
- HERC2 (E3 ubiquitin-protein ligase HERC2, UniProt O95714)
- SPZ1 (Spermatogenic leucine zipper protein 1, UniProt Q9BXG8)
- ZNF286A (Zinc finger protein 286A, UniProt Q9HBT8)

hu.MAP: huMAP3_05047.1
Evidence: machine learning method evidence used in automatic assertion (ECO:0008004)